Organism: Furfurilactobacillus rossiae L1, genome GCF_013394005.1 (Bacilli); 1 of 7 orthologous groups of one pathway present.

- DotG, Type IVB secretion/DNA transfer system protein DotG/IcmE, contains pentapeptide repeats (COG1357): LROSL1_RS11055 (WP_178914596.1, 200 aa)
Not found in this genome: DotC (COG6034), DotD (COG6035), DotE (COG6036), DotF (COG6037), DotH (COG6038), DotN (COG6039)

Pathway or system: Type IVB secretion/DNA transfer system.
